Selenocysteinyl-tRNA(Sec) biosynthesis in Penicillium oxalicum 114-2

Class: Aminoacyl-tRNA biosynthesis. Proteins placed by automatic annotation (unreviewed entries).

Other members. Genes: PDE_02325 (S8AZG1), PDE_04862 (S8B5Q3)
